Organism: Salinibacter ruber DSM 13855. Proteins placed by automatic annotation (unreviewed entries).

Sub-pathway: L-serine from 3-phospho-D-glycerate
Step 2 of 3: phosphoserine transaminase (EC 2.6.1.52). Genes: serC (SRU_2207, Q2S0G9)
  O-phospho-L-serine + 2-oxoglutarate = 3-phosphooxypyruvate + L-glutamate [RHEA:14329]
  4-(phosphooxy)-L-threonine + 2-oxoglutarate = (R)-3-hydroxy-2-oxo-4-phosphooxybutanoate + L-glutamate [RHEA:16573]

Pathway: L-serine biosynthesis (amino-acid biosynthesis) in Salinibacter ruber DSM 13855.
